Mismatch repair - Candidatus Profftella armatura DC
KEGG pathway ssdc03430
Organism: Candidatus Profftella armatura DC (Prokaryotes > Bacteria > Betaproteobacteria > Profftella)
Derived from the reference map by orthology, which does not show that the pathway is active here.
Only part of this genome's gene assignments is listed here.
Class: Genetic Information Processing > Replication and repair

DNA mismatch repair (MMR) is a highly conserved biological pathway that plays a key role in maintaining genomic stability. MMR corrects DNA mismatches generated during DNA replication, thereby preventing mutations from becoming permanent in dividing cells. MMR also suppresses homologous recombination and was recently shown to play a role in DNA damage signaling. Defects in MMR are associated with genome-wide instability, predisposition to certain types of cancer including HNPCC, resistance to certain chemotherapeutic agents, and abnormalities in meiosis and sterility in mammalian systems. The Escherichia coli MMR pathway has been extensively studied and is well characterized. In E. coli, the mismatch-activated MutS-MutL-ATP complex licenses MutH to incise the nearest unmethylated GATC sequence. UvrD and an exonuclease generate a gap. This gap is filled by pol III and DNA ligase. The GATC sites are then methylated by Dam. Several human MMR proteins have been identified based on their homology to E. coli MMR proteins. These include human homologs of MutS and MutL. Although E. coli MutS and MutL proteins are homodimers, human MutS and MutL homologs are heterodimers. The role of hemimethylated dGATC sites as a signal for strand discrimination is not conserved from E. coli to human. Human MMR is presumed to be nick-directed in vivo, and is thought to discriminate daughter and template strands using a strand-specific nick.

Genes:
- sbcB (SSDC_01285): exodeoxyribonuclease I [K01141; EC 3.1.11.1]
- ligA (SSDC_00845): DNA ligase (NAD+) [K01972; EC 6.5.1.2]
- dnaE (SSDC_01525): DNA polymerase III subunit alpha [K02337; EC 2.7.7.7]
- dnaN (SSDC_01605): DNA polymerase III subunit beta [K02338; EC 2.7.7.7]
- holC (SSDC_00750): DNA polymerase III subunit chi [K02339; EC 2.7.7.7]
- holA (SSDC_01140): DNA polymerase III subunit delta [K02340; EC 2.7.7.7]
- SSDC_01615: DNA polymerase III subunit delta' [K02341; EC 2.7.7.7]
- dnaQ (SSDC_01360): DNA polymerase III subunit epsilon [K02342; EC 2.7.7.7]
- dnaX (SSDC_01575): DNA polymerase III subunit gamma/tau [K02343; EC 2.7.7.7]
- SSDC_01320: single-strand DNA-binding protein [K03111]
